Organism: Chlamydomonas reinhardtii
Source: MapMan bin assignment (PLAZA 5.0)

Genes assigned to this bin (1):
- CHLRE_01g047700v5 (uncharacterized protein)

MapMan bin: RNA processing > mRNA silencing > miRNA pathway > AGO1-regulatory protein (SQN)
Identifier: 16.9.2.8
Parent bin: RNA processing > mRNA silencing > miRNA pathway
